(R)-pantothenate biosynthesis in Ruegeria marisrubri

Class: Cofactor biosynthesis. Proteins placed by automatic annotation (unreviewed entries).

Sub-pathway: (R)-pantoate from 3-methyl-2-oxobutanoate
Step 1 of 2: 3-methyl-2-oxobutanoate hydroxymethyltransferase (EC 2.1.2.11). Genes: panB (AVO45_11845, A0A0X3TNL0)
  (6R)-5,10-methylene-5,6,7,8-tetrahydrofolate + 3-methyl-2-oxobutanoate + H2O = 2-dehydropantoate + (6S)-5,6,7,8-tetrahydrofolate [RHEA:11824]
Step 2 of 2: 2-dehydropantoate 2-reductase (EC 1.1.1.169). Genes: AVO45_14630 (A0A0X3TC10)
  (R)-pantoate + NADP(+) = 2-dehydropantoate + NADPH + H(+) [RHEA:16233]

Sub-pathway: (R)-pantothenate from (R)-pantoate and beta-alanine
Step 1 of 1: pantoate--beta-alanine ligase (AMP-forming) (EC 6.3.2.1). Genes: panC (AVO45_11840, A0A0X3TL08)
  (R)-pantoate + beta-alanine + ATP = (R)-pantothenate + AMP + diphosphate + H(+) [RHEA:10912]
